Cell cycle organisation > DNA replication
Brassica oleracea, MapMan bin assignment (PLAZA 5.0)

Identifier: 13.2
Parent bin: Cell cycle organisation
Child terms with annotated genes: Cell cycle organisation > DNA replication > preinitiation (37); Cell cycle organisation > DNA replication > initiation (13); Cell cycle organisation > DNA replication > elongation (34); Cell cycle organisation > DNA replication > maturation (9); Cell cycle organisation > DNA replication > telomere replication (26); Cell cycle organisation > DNA replication > endoreduplication (2)

Cell cycle organisation > DNA replication > preinitiation (37):
BolC6t37570H, BolC2t07728H, BolC9t53233H, BolC9t57457H, BolC2t10553H, BolC3t17997H, BolC9t58877H, BolC8t50859H, BolC4t25326H, BolC2t07729H, BolC3t16098H, BolC4t28340H, BolC4t22638H, BolC5t29306H, BolC4t25356H, BolC9t56215H, BolC4t21721H, BolC1t01018H, BolC3t15469H, BolC3t14459H, BolC5t31146H, BolC1t02208H, BolC2t10766H, BolC5t30653H, BolC5t33412H,
BolC4t21857H, BolC3t17833H, BolC7t43284H, BolC8t47556H, BolC6t36313H, BolC8t49912H, BolC4t27569H, BolC7t43499H, BolC9t53096H, BolC2t10998H, BolC6t35239H, BolC4t23457H

Cell cycle organisation > DNA replication > initiation (13):
- BolC1t05204H
- BolC2t09760H
- BolC3t15631H
- BolC3t16092H
- BolC3t16845H
- BolC3t17728H
- BolC3t17883H
- BolC4t22357H
- BolC4t28280H
- BolC5t34495H
- BolC6t38064H
- BolC7t41562H
- BolC7t44486H

Cell cycle organisation > DNA replication > elongation (34):
- BolC5t29391H
- BolC3t12936H
- BolC4t23910H
- BolC4t26964H
- BolC5t30765H
- BolC3t15529H
- BolC2t11892H
- BolC7t45528H
- BolC3t15542H
- BolC7t44638H
- BolC4t28450H
- BolC9t55651H
- BolC2t10676H
- BolC6t38263H
- BolC1t01228H
- BolC2t09486H
- BolC9t53717H
- BolC7t41345H
- BolC5t29544H
- BolC9t54514H
- BolC2t07133H
- BolC1t05863H
- BolC2t08466H
- BolC7t42987H
- BolC4t26514H
- BolC9t55720H
- BolC8t51866H
- BolC8t52592H
- BolC6t40272H
- BolC2t11212H
- BolC3t18498H
- BolC2t08435H
- BolC8t49737H
- BolC4t23656H

Cell cycle organisation > DNA replication > maturation (9):
BolC8t52546H, BolC4t27046H, BolC5t29379H, BolC4t22432H, BolC2t11970H, BolC7t45584H, BolC1t01393H, BolC8t52508H, BolC7t44696H

Cell cycle organisation > DNA replication > telomere replication (26):
- BolC8t47111H
- BolC5t29325H
- BolC9t57878H
- BolC5t30170H
- BolC9t58046H
- BolC8t47080H
- BolC9t58856H
- BolC3t14789H
- BolC5t30291H
- BolC7t44427H
- BolC1t05203H
- BolC3t12689H
- BolC9t53397H
- BolC5t34879H
- BolC1t03475H
- BolC6t38584H
- BolC8t52621H
- BolC8t47089H
- BolC5t34202H
- BolC9t55513H
- BolC3t21529H
- BolC9t59794H
- BolC9t59164H
- BolC9t56593H
- BolC1t00468H
- BolC6t39738H

Cell cycle organisation > DNA replication > endoreduplication (2):
- BolC5t33062H
- BolC9t60117H
